GDP-alpha-D-mannose biosynthesis in Sphingobium lactosutens DS20

Class: Nucleotide-sugar biosynthesis. Proteins placed by automatic annotation (unreviewed entries).

Other members. Genes: RLDS_26410 (T0HDA9)
